Organism: Glycine max
Source: MapMan bin assignment (PLAZA 5.0)

Genes assigned to this bin (8):
Glyma.01G016700 LOC100779381 ITPK1 ITPK3 LOC100794373 ITPK2 LOC100776901 ITPK4

MapMan bin: Multi-process regulation > phosphatidylinositol and inositol phosphate system > biosynthesis > inositol phosphate kinase activities > inositol polyphosphate kinase (ITPK)
Identifier: 27.5.1.5.3
Parent bin: Multi-process regulation > phosphatidylinositol and inositol phosphate system > biosynthesis > inositol phosphate kinase activities
